Glutathione metabolism - Macrococcus epidermidis
KEGG pathway mepi00480
Organism: Macrococcus epidermidis (Prokaryotes > Bacteria > Bacilli > Macrococcus)
The steps and any description are KEGG's general ones. This genome's genes are matched to them by orthology.
Only part of this genome's gene assignments is listed here.
Class: Metabolism > Metabolism of other amino acids

## Reactions
5-Oxoproline => L-Glutamate. ATP + 5-Oxoproline + 2 H2O <=> ADP + Orthophosphate + L-Glutamate (R00251, EC 3.5.2.9). Catalysed by 5-oxoprolinase (ATP-hydrolysing) subunit A: KFV12_10005.
NADPH + Glutathione disulfide => NADP+ + Glutathione. 2 Glutathione + NADP+ <=> Glutathione disulfide + NADPH + H+ (R00115, EC 1.8.1.7). Catalysed by glutathione reductase (NADPH): KFV12_00580.
Glutathione => Glutathione disulfide. Hydrogen peroxide + 2 Glutathione <=> Glutathione disulfide + 2 H2O (R00274, EC 1.11.1.9). Catalysed by glutathione peroxidase: KFV12_06370.
NADP+ => NADPH. Isocitrate + NADP+ <=> 2-Oxoglutarate + CO2 + NADPH + H+ (R00267, EC 1.1.1.42). Catalysed by isocitrate dehydrogenase: icd (KFV12_09250).
NADP+ => NADPH. 6-Phospho-D-gluconate + NADP+ <=> D-Ribulose 5-phosphate + CO2 + NADPH + H+ (R01528, EC 1.1.1.44). Catalysed by 6-phosphogluconate dehydrogenase: gndA (KFV12_07905).
NADP+ => NADPH. beta-D-Glucose 6-phosphate + NADP+ <=> D-Glucono-1,5-lactone 6-phosphate + NADPH + H+ (R02736, EC 1.1.1.363, 1.1.1.49). Catalysed by glucose-6-phosphate 1-dehydrogenase: KFV12_07890.
Putrescine => Spermidine. S-Adenosylmethioninamine + Putrescine <=> 5'-Methylthioadenosine + Spermidine (R01920, EC 2.5.1.16). Catalysed by spermidine synthase: speE (KFV12_11055).
Cadaverine => Aminopropylcadaverine. S-Adenosylmethioninamine + Cadaverine <=> 5'-Methylthioadenosine + Aminopropylcadaverine (R08359, EC 2.5.1.16). Catalysed by spermidine synthase: speE.
